Organism: Novosphingobium guangzhouense. Proteins placed by automatic annotation (unreviewed entries).

Member: alpha,alpha-trehalose-phosphate synthase (UDP-forming) (EC 2.4.1.15). Genes: A8V01_05505 (A0A2K2FZF8)
  D-glucose 6-phosphate + UDP-alpha-D-glucose = alpha,alpha-trehalose 6-phosphate + UDP + H(+) [RHEA:18889]
Member: trehalose-phosphatase (EC 3.1.3.12). Genes: A8V01_05495 (A0A2K2FZE3)
  alpha,alpha-trehalose 6-phosphate + H2O = alpha,alpha-trehalose + phosphate [RHEA:23420]
Other members. Genes: A8V01_06900 (A0A2K2FXE3)

Pathway: trehalose biosynthesis (glycan biosynthesis) in Novosphingobium guangzhouense.
